Polypeptide chain elongation in Verticiella sediminum

Class: Protein biosynthesis. Proteins placed by automatic annotation (unreviewed entries).

Other members. Genes: efp (FOZ76_03320, A0A556AZN0)
